Pathway: Protein export - Stackebrandtia nassauensis
KEGG pathway sna03060
Organism: Stackebrandtia nassauensis (Prokaryotes > Bacteria > Actinomycetota > Stackebrandtia)
Derived from the reference map by orthology, which does not show that the pathway is active here.
Class: Genetic Information Processing > Folding, sorting and degradation

The protein export is the active transport of proteins from the cytoplasm to the exterior of the cell, or to the periplasmic compartment in Gram-negative bacteria. The sec dependent pathway is the general protein export system that transports newly synthesized proteins into or across the cell membrane. The translocation channel is formed from a conserved trimeric membrane protein complex, called the Sec61/SecY complex. The twin-arginine translocation (Tat) pathway is another protein transport system that transports folded proteins in bacteria, archaea, and chloroplasts. Many Tat systems comprise three functionally different membrane proteins, TatA, TatB, and TatC, but TatA and TatE seem to have overlapping functions, with TatA having by far the more important role.

## Genes
  Snas_1206: preprotein translocase, SecY subunit [K03076]
  Snas_5966: preprotein translocase, SecE subunit [K03073]
  Snas_2983: preprotein translocase, SecG subunit [K03075]
  Snas_3824: protein-export membrane protein SecD [K03072]
  Snas_3823: protein-export membrane protein SecF [K03074]
  Snas_3825: preprotein translocase, YajC subunit [K03210]
  Snas_6484: 60 kDa inner membrane insertion protein [K03217]
  Snas_2255: 60 kDa inner membrane insertion protein [K03217]
  Snas_1857: preprotein translocase, SecA subunit [K03070; EC 7.4.2.8]
  Snas_2243: signal recognition particle protein [K03106; EC 3.6.5.4]
  ffs (Snas_R0050): SRP RNA; RNA component of signal recognitionparti cle [K01983]
  Snas_2125: signal recognition particle-docking protein FtsY [K03110]
  Snas_4453: sec-independent translocation protein mttA/Hcf106 [K03116]
  Snas_0706: sec-independent translocation protein mttA/Hcf106 [K03117]
  Snas_4452: Sec-independent protein translocase, TatC subunit [K03118]
  Snas_2186: signal peptidase I [K03100; EC 3.4.21.89]
  Snas_2187: signal peptidase I [K03100; EC 3.4.21.89]
  Snas_2188: signal peptidase I [K03100; EC 3.4.21.89]
  Snas_4001: lipoprotein signal peptidase [K03101; EC 3.4.23.36]
